not assigned (part 4 of 5)
Chondrus crispus, MapMan bin assignment (Mercator4 X4, Ensembl Plants 39)

Identifier: 35
Child terms with annotated genes: not assigned > annotated (853); not assigned > not annotated (6647)

not assigned > not annotated, continued:
CHC_T00002256001, CHC_T00003112001, CHC_T00002777001, CHC_T00004821001, CHC_T00010021001, CHC_T00000439001, CHC_T00004708001, CHC_T00000678001, CHC_T00008068001, CHC_T00002664001, CHC_T00008572001, CHC_T00010351001, CHC_T00001697001, CHC_T00007829001, CHC_T00000428001, CHC_T00004286001, CHC_T00005222001, CHC_T00001167001, CHC_T00001192001, CHC_T00006726001, CHC_T00001520001, CHC_T00006503001, CHC_T00001585001, CHC_T00003245001, CHC_T00005316001,
CHC_T00001818001, CHC_T00003718001, CHC_T00002769001, CHC_T00007997001, CHC_T00004799001, CHC_T00002905001, CHC_T00007745001, CHC_T00005047001, CHC_T00002950001, CHC_T00003394001, CHC_T00008558001, CHC_T00006872001, CHC_T00007494001, CHC_T00002610001, CHC_T00001017001, CHC_T00001727001, CHC_T00009023001, CHC_T00004146001, CHC_T00005110001, CHC_T00008139001, CHC_T00002790001, CHC_T00004662001, CHC_T00000318001, CHC_T00005782001, CHC_T00005581001,
CHC_T00005486001, CHC_T00005390001, CHC_T00001246001, CHC_T00004672001, CHC_T00000363001, CHC_T00004101001, CHC_T00007722001, CHC_T00002401001, CHC_T00002189001, CHC_T00001451001, CHC_T00004751001, CHC_T00003393001, CHC_T00004756001, CHC_T00008015001, CHC_T00006331001, CHC_T00007967001, CHC_T00005958001, CHC_T00005415001, CHC_T00005937001, CHC_T00003950001, CHC_T00007250001, CHC_T00004497001, CHC_T00001963001, CHC_T00001149001, CHC_T00003282001,
CHC_T00001283001, CHC_T00002972001, CHC_T00007961001, CHC_T00006658001, CHC_T00005917001, CHC_T00007185001, CHC_T00001439001, CHC_T00004526001, CHC_T00005434001, CHC_T00002852001, CHC_T00006432001, CHC_T00009084001, CHC_T00004985001, CHC_T00008574001, CHC_T00000182001, CHC_T00008097001, CHC_T00002569001, CHC_T00007708001, CHC_T00001186001, CHC_T00001353001, CHC_T00001131001, CHC_T00004686001, CHC_T00008242001, CHC_T00002194001, CHC_T00004646001,
CHC_T00009422001, CHC_T00001000001, CHC_T00000177001, CHC_T00005779001, CHC_T00006906001, CHC_T00004398001, CHC_T00002547001, CHC_T00005719001, CHC_T00006670001, CHC_T00004436001, CHC_T00000135001, CHC_T00007646001, CHC_T00004613001, CHC_T00006998001, CHC_T00008264001, CHC_T00008859001, CHC_T00004040001, CHC_T00005775001, CHC_T00000978001, CHC_T00002825001, CHC_T00004850001, CHC_T00005136001, CHC_T00005666001, CHC_T00001174001, CHC_T00002523001,
CHC_T00007998001, CHC_T00002084001, CHC_T00005010001, CHC_T00002623001, CHC_T00003731001, CHC_T00005262001, CHC_T00007366001, CHC_T00008395001, CHC_T00000412001, CHC_T00005723001, CHC_T00002013001, CHC_T00006871001, CHC_T00007152001, CHC_T00004481001, CHC_T00002375001, CHC_T00003700001, CHC_T00002351001, CHC_T00004460001, CHC_T00007839001, CHC_T00004984001, CHC_T00008045001, CHC_T00005570001, CHC_T00002055001, CHC_T00008643001, CHC_T00006602001,
CHC_T00006262001, CHC_T00000897001, CHC_T00007928001, CHC_T00007810001, CHC_T00000030001, CHC_T00001434001, CHC_T00000758001, CHC_T00007517001, CHC_T00006719001, CHC_T00007098001, CHC_T00004113001, CHC_T00008011001, CHC_T00002311001, CHC_T00000420001, CHC_T00002151001, CHC_T00004423001, CHC_T00001125001, CHC_T00005182001, CHC_T00003684001, CHC_T00006308001, CHC_T00003606001, CHC_T00007462001, CHC_T00006793001, CHC_T00005438001, CHC_T00005379001,
CHC_T00009139001, CHC_T00004342001, CHC_T00005255001, CHC_T00005218001, CHC_T00006999001, CHC_T00005826001, CHC_T00000265001, CHC_T00000516001, CHC_T00005105001, CHC_T00005984001, CHC_T00002024001, CHC_T00001100001, CHC_T00001658001, CHC_T00008085001, CHC_T00003475001, CHC_T00007333001, CHC_T00000823001, CHC_T00002694001, CHC_T00006269001, CHC_T00008578001, CHC_T00009181001, CHC_T00005846001, CHC_T00002371001, CHC_T00007536001, CHC_T00003131001,
CHC_T00006485001, CHC_T00004367001, CHC_T00005141001, CHC_T00005052001, CHC_T00004824001, CHC_T00007449001, CHC_T00007016001, CHC_T00006691001, CHC_T00002446001, CHC_T00007582001, CHC_T00000159001, CHC_T00002551001, CHC_T00002069001, CHC_T00008168001, CHC_T00004975001, CHC_T00006205001, CHC_T00003987001, CHC_T00006473001, CHC_T00006263001, CHC_T00005392001, CHC_T00007122001, CHC_T00007589001, CHC_T00008225001, CHC_T00001847001, CHC_T00007288001,
CHC_T00007259001, CHC_T00009164001, CHC_T00005738001, CHC_T00009532001, CHC_T00002981001, CHC_T00006869001, CHC_T00002479001, CHC_T00004781001, CHC_T00004590001, CHC_T00005794001, CHC_T00002661001, CHC_T00005751001, CHC_T00008973001, CHC_T00000589001, CHC_T00001594001, CHC_T00007097001, CHC_T00003621001, CHC_T00003669001, CHC_T00003119001, CHC_T00002650001, CHC_T00008961001, CHC_T00007042001, CHC_T00000729001, CHC_T00004272001, CHC_T00008993001,
CHC_T00000379001, CHC_T00003442001, CHC_T00006598001, CHC_T00006712001, CHC_T00004502001, CHC_T00006665001, CHC_T00001966001, CHC_T00006902001, CHC_T00000085001, CHC_T00005473001, CHC_T00009362001, CHC_T00002157001, CHC_T00001960001, CHC_T00008117001, CHC_T00008791001, CHC_T00004140001, CHC_T00009006001, CHC_T00005485001, CHC_T00007500001, CHC_T00004073001, CHC_T00010237001, CHC_T00001937001, CHC_T00004309001, CHC_T00000909001, CHC_T00007427001,
CHC_T00006777001, CHC_T00008308001, CHC_T00003880001, CHC_T00000863001, CHC_T00004075001, CHC_T00000281001, CHC_T00002656001, CHC_T00007780001, CHC_T00005384001, CHC_T00002278001, CHC_T00002057001, CHC_T00001820001, CHC_T00006225001, CHC_T00008398001, CHC_T00003822001, CHC_T00000241001, CHC_T00003789001, CHC_T00002709001, CHC_T00003019001, CHC_T00006520001, CHC_T00007070001, CHC_T00004808001, CHC_T00002884001, CHC_T00004197001, CHC_T00004757001,
CHC_T00006954001, CHC_T00003105001, CHC_T00006772001, CHC_T00005740001, CHC_T00003993001, CHC_T00001775001, CHC_T00007545001, CHC_T00002382001, CHC_T00001968001, CHC_T00003592001, CHC_T00005144001, CHC_T00002723001, CHC_T00004003001, CHC_T00010178001, CHC_T00003803001, CHC_T00006540001, CHC_T00008790001, CHC_T00005854001, CHC_T00001271001, CHC_T00006279001, CHC_T00006155001, CHC_T00004315001, CHC_T00010283001, CHC_T00007454001, CHC_T00007293001,
CHC_T00002488001, CHC_T00007664001, CHC_T00002362001, CHC_T00002901001, CHC_T00004395001, CHC_T00004620001, CHC_T00004816001, CHC_T00006471001, CHC_T00002319001, CHC_T00003073001, CHC_T00002302001, CHC_T00000361001, CHC_T00003647001, CHC_T00006480001, CHC_T00000926001, CHC_T00002503001, CHC_T00004967001, CHC_T00009416001, CHC_T00004246001, CHC_T00006136001, CHC_T00001507001, CHC_T00002299001, CHC_T00000807001, CHC_T00006898001, CHC_T00002123001,
CHC_T00002372001, CHC_T00001404001, CHC_T00007002001, CHC_T00008184001, CHC_T00008078001, CHC_T00008250001, CHC_T00000329001, CHC_T00006809001, CHC_T00006373001, CHC_T00005970001, CHC_T00006842001, CHC_T00002315001, CHC_T00006334001, CHC_T00001235001, CHC_T00003118001, CHC_T00003563001, CHC_T00001257001, CHC_T00001641001, CHC_T00001908001, CHC_T00000112001, CHC_T00005002001, CHC_T00001525001, CHC_T00001822001, CHC_T00004394001, CHC_T00003188001,
CHC_T00002627001, CHC_T00001707001, CHC_T00007692001, CHC_T00006874001, CHC_T00000495001, CHC_T00001685001, CHC_T00000025001, CHC_T00001194001, CHC_T00004700001, CHC_T00004595001, CHC_T00010159001, CHC_T00002735001, CHC_T00000243001, CHC_T00008515001, CHC_T00005063001, CHC_T00006139001, CHC_T00005011001, CHC_T00002138001, CHC_T00006354001, CHC_T00000286001, CHC_T00008998001, CHC_T00006102001, CHC_T00008788001, CHC_T00005753001, CHC_T00001970001,
CHC_T00010238001, CHC_T00000323001, CHC_T00004095001, CHC_T00006969001, CHC_T00006413001, CHC_T00001897001, CHC_T00003903001, CHC_T00008991001, CHC_T00008088001, CHC_T00007071001, CHC_T00007525001, CHC_T00005421001, CHC_T00004204001, CHC_T00000799001, CHC_T00004400001, CHC_T00006949001, CHC_T00000368001, CHC_T00008159001, CHC_T00005661001, CHC_T00003450001, CHC_T00004112001, CHC_T00001742001, CHC_T00005308001, CHC_T00003661001, CHC_T00007760001,
CHC_T00004066001, CHC_T00003704001, CHC_T00010003001, CHC_T00007211001, CHC_T00008059001, CHC_T00008796001, CHC_T00006076001, CHC_T00003609001, CHC_T00007858001, CHC_T00005024001, CHC_T00001202001, CHC_T00001243001, CHC_T00007443001, CHC_T00001154001, CHC_T00002885001, CHC_T00003385001, CHC_T00001387001, CHC_T00001713001, CHC_T00006358001, CHC_T00009169001, CHC_T00007845001, CHC_T00005735001, CHC_T00002367001, CHC_T00003675001, CHC_T00004078001,
CHC_T00001655001, CHC_T00001832001, CHC_T00006607001, CHC_T00004693001, CHC_T00007286001, CHC_T00004811001, CHC_T00001107001, CHC_T00003279001, CHC_T00003503001, CHC_T00005090001, CHC_T00001856001, CHC_T00005869001, CHC_T00005187001, CHC_T00003074001, CHC_T00006047001, CHC_T00001935001, CHC_T00007502001, CHC_T00004948001, CHC_T00001342001, CHC_T00003859001, CHC_T00002982001, CHC_T00004921001, CHC_T00000917001, CHC_T00001401001, CHC_T00003544001,
CHC_T00008516001, CHC_T00002271001, CHC_T00004230001, CHC_T00001026001, CHC_T00004639001, CHC_T00007723001, CHC_T00006765001, CHC_T00007720001, CHC_T00007181001, CHC_T00002962001, CHC_T00009330001, CHC_T00004742001, CHC_T00006058001, CHC_T00004752001, CHC_T00007983001, CHC_T00004997001, CHC_T00000770001, CHC_T00003972001, CHC_T00003197001, CHC_T00004384001, CHC_T00001773001, CHC_T00001058001, CHC_T00008187001, CHC_T00005417001, CHC_T00007473001,
CHC_T00001506001, CHC_T00007768001, CHC_T00005994001, CHC_T00009098001, CHC_T00001281001, CHC_T00004067001, CHC_T00008764001, CHC_T00006092001, CHC_T00006020001, CHC_T00003378001, CHC_T00004589001, CHC_T00006178001, CHC_T00001805001, CHC_T00006171001, CHC_T00003076001, CHC_T00006257001, CHC_T00006158001, CHC_T00007307001, CHC_T00001967001, CHC_T00001562001, CHC_T00004971001, CHC_T00010172001, CHC_T00007847001, CHC_T00006706001, CHC_T00005788001,
CHC_T00007682001, CHC_T00007935001, CHC_T00005039001, CHC_T00002126001, CHC_T00003550001, CHC_T00001020001, CHC_T00002312001, CHC_T00006588001, CHC_T00005045001, CHC_T00001801001, CHC_T00006328001, CHC_T00001230001, CHC_T00002139001, CHC_T00003578001, CHC_T00000539001, CHC_T00006886001, CHC_T00001560001, CHC_T00003683001, CHC_T00005371001, CHC_T00006736001, CHC_T00005898001, CHC_T00007546001, CHC_T00000359001, CHC_T00001883001, CHC_T00002729001,
CHC_T00008081001, CHC_T00001119001, ycf58, CHC_T00006310001, CHC_T00001793001, CHC_T00000960001, ycf17, CHC_T00001464001, ycf86, CHC_T00002045001, CHC_T00000352001, CHC_T00003923001, CHC_T00009016001, CHC_T00007260001, CHC_T00001928001, CHC_T00000899001, CHC_T00003631001, CHC_T00007607001, CHC_T00000963001, CHC_T00005273001, cpcA, CHC_T00005708001, CHC_T00001564001, CHC_T00005625001, CHC_T00006538001,
CHC_T00001757001, CHC_T00003560001, CHC_T00004353001, CHC_T00003152001, CHC_T00003678001, CHC_T00003699001, thiG, CHC_T00004942001, CHC_T00000517001, CHC_T00001878001, CHC_T00007143001, CHC_T00008343001, CHC_T00000933001, CHC_T00002476001, CHC_T00008693001, CHC_T00003703001, CHC_T00008181001, CHC_T00004574001, CHC_T00006747001, CHC_T00004381001, CHC_T00001622001, CHC_T00007395001, CHC_T00008215001, CHC_T00005166001, CHC_T00008855001,
CHC_T00003107001, CHC_T00008830001, CHC_T00002281001, CHC_T00010034001, CHC_T00007906001, CHC_T00008037001, CHC_T00000587001, CHC_T00006978001, CHC_T00000886001, CHC_T00004766001, CHC_T00002143001, CHC_T00009301001, CHC_T00001535001, CHC_T00003949001, CHC_T00004259001, CHC_T00000616001, CHC_T00001209001, CHC_T00006363001, CHC_T00002153001, CHC_T00007430001, CHC_T00000562001, CHC_T00004329001, CHC_T00004036001, CHC_T00001737001, CHC_T00007220001,
CHC_T00002673001, CHC_T00004086001, CHC_T00003895001, CHC_T00003870001, CHC_T00005439001, CHC_T00005004001, CHC_T00000248001, CHC_T00002424001, CHC_T00009327001, CHC_T00009503001, CHC_T00006195001, CHC_T00006905001, CHC_T00008387001, CHC_T00009069001, CHC_T00005729001, CHC_T00002662001, CHC_T00009155001, CHC_T00003601001, CHC_T00009021001, CHC_T00005269001, CHC_T00007852001, CHC_T00003424001, CHC_T00005448001, CHC_T00000649001, CHC_T00003025001,
CHC_T00002823001, CHC_T00002356001, CHC_T00002191001, CHC_T00002491001, CHC_T00003660001, psbY, CHC_T00000209001, CHC_T00001197001, CHC_T00006727001, CHC_T00004147001, CHC_T00001583001, CHC_T00007275001, CHC_T00006015001, CHC_T00010270001, CHC_T00008403001, CHC_T00001587001, CHC_T00007469001, CHC_T00004288001, CHC_T00010301001, CHC_T00005037001, CHC_T00008253001, CHC_T00002049001, CHC_T00000956001, CHC_T00003877001, CHC_T00006711001,
CHC_T00001138001, CHC_T00006209001, CHC_T00010183001, CHC_T00002285001, CHC_T00002065001, CHC_T00007313001, CHC_T00007523001, CHC_T00005149001, CHC_T00008299001, CHC_T00002606001, CHC_T00001408001, CHC_T00004512001, CHC_T00005925001, CHC_T00008595001, CHC_T00000316001, CHC_T00006095001, CHC_T00001738001, CHC_T00003195001, CHC_T00000326001, CHC_T00006725001, CHC_T00004479001, CHC_T00007819001, CHC_T00003244001, CHC_T00006014001, CHC_T00005036001,
CHC_T00007673001, CHC_T00008541001, CHC_T00007624001, CHC_T00008809001, CHC_T00002727001, CHC_T00000073001, CHC_T00000728001, CHC_T00004758001, CHC_T00004184001, CHC_T00007131001, CHC_T00007123001, CHC_T00003964001, CHC_T00005801001, CHC_T00003846001, CHC_T00005199001, CHC_T00003145001, CHC_T00002001001, CHC_T00004354001, CHC_T00007873001, CHC_T00008151001, CHC_T00001876001, CHC_T00009221001, CHC_T00002021001, CHC_T00003899001, CHC_T00003110001,
CHC_T00002611001, CHC_T00010118001, CHC_T00000598001, CHC_T00001590001, CHC_T00005739001, CHC_T00008075001, CHC_T00000374001, CHC_T00006567001, CHC_T00007756001, CHC_T00003547001, CHC_T00010145001, CHC_T00002321001, CHC_T00002567001, CHC_T00004405001, CHC_T00004746001, CHC_T00001322001, CHC_T00007227001, CHC_T00001986001, CHC_T00007573001, CHC_T00001566001, CHC_T00003516001, CHC_T00008560001, CHC_T00007637001, CHC_T00006653001, CHC_T00001419001,
CHC_T00002109001, CHC_T00006406001, CHC_T00009442001, CHC_T00000612001, CHC_T00003474001, CHC_T00001108001, CHC_T00001063001, CHC_T00006050001, CHC_T00005444001, CHC_T00008180001, CHC_T00001172001, CHC_T00004083001, CHC_T00002737001, CHC_T00003738001, CHC_T00009151001, CHC_T00002881001, CHC_T00002106001, CHC_T00007409001, CHC_T00006983001, CHC_T00005604001, CHC_T00000895001, CHC_T00001306001, CHC_T00007421001, CHC_T00004257001, CHC_T00003509001,
CHC_T00007750001, CHC_T00002350001, CHC_T00007163001, CHC_T00000991001, CHC_T00007681001, CHC_T00003574001, CHC_T00007816001, CHC_T00005736001, CHC_T00007336001, CHC_T00004772001, CHC_T00000774001, CHC_T00007784001, CHC_T00005745001, CHC_T00005038001, CHC_T00004930001, CHC_T00003853001, CHC_T00002154001, CHC_T00009525001, CHC_T00001559001, CHC_T00000674001, CHC_T00001686001, CHC_T00003382001, CHC_T00004185001, CHC_T00001541001, CHC_T00007033001,
CHC_T00003524001, CHC_T00008292001, CHC_T00000270001, CHC_T00004778001, CHC_T00003781001, CHC_T00008501001, CHC_T00001615001, CHC_T00000493001, CHC_T00004733001, CHC_T00003977001, CHC_T00005821001, CHC_T00000849001, CHC_T00008063001, CHC_T00000524001, CHC_T00003072001, CHC_T00006982001, CHC_T00005295001, CHC_T00002192001, CHC_T00006664001, CHC_T00001022001, CHC_T00004217001, CHC_T00003248001, CHC_T00008103001, CHC_T00004222001, CHC_T00007445001,
CHC_T00004868001, CHC_T00006200001, CHC_T00000011001, CHC_T00007869001, CHC_T00006975001, CHC_T00002933001, CHC_T00008057001, CHC_T00006875001, CHC_T00007456001, CHC_T00004135001, CHC_T00005143001, CHC_T00002842001, CHC_T00004464001, CHC_T00005396001, CHC_T00000035001, CHC_T00007322001, CHC_T00000883001, CHC_T00005219001, CHC_T00004713001, CHC_T00002286001, CHC_T00007966001, CHC_T00001136001, CHC_T00001309001, CHC_T00005986001, CHC_T00008200001,
CHC_T00000224001, CHC_T00007570001, CHC_T00004655001, CHC_T00006003001, CHC_T00006231001, CHC_T00001706001, CHC_T00006624001, CHC_T00004521001, CHC_T00000957001, CHC_T00000773001, CHC_T00003120001, CHC_T00007945001, CHC_T00004927001, CHC_T00002290001, CHC_T00007400001, CHC_T00002814001, CHC_T00003367001, CHC_T00003246001, CHC_T00007068001, CHC_T00003763001, CHC_T00006780001, CHC_T00004035001, CHC_T00003191001, CHC_T00007050001, CHC_T00007232001,
CHC_T00005890001, CHC_T00000344001, CHC_T00009259001, CHC_T00004018001, CHC_T00002240001, CHC_T00009313001, CHC_T00007627001, CHC_T00003685001, CHC_T00003116001, CHC_T00006730001, CHC_T00007797001, CHC_T00003373001, CHC_T00000275001, CHC_T00005563001, CHC_T00003707001, CHC_T00004356001, CHC_T00008820001, CHC_T00009154001, CHC_T00010289001, CHC_T00001682001, CHC_T00000835001, CHC_T00004564001, CHC_T00001301001, CHC_T00000355001, CHC_T00004982001,
CHC_T00003565001, CHC_T00000406001, CHC_T00003404001, CHC_T00003395001, CHC_T00004389001, CHC_T00006030001, CHC_T00010131001, CHC_T00002203001, CHC_T00008182001, CHC_T00008074001, CHC_T00004011001, CHC_T00002771001, CHC_T00005306001, CHC_T00001351001, CHC_T00002874001, CHC_T00001039001, CHC_T00004080001, CHC_T00008706001, CHC_T00007281001, CHC_T00000118001, CHC_T00003627001, CHC_T00003841001, CHC_T00005338001, CHC_T00005097001, CHC_T00002578001,
CHC_T00004567001, CHC_T00000179001, CHC_T00004032001, CHC_T00008010001, CHC_T00003455001, CHC_T00007907001, CHC_T00002387001, CHC_T00005767001, CHC_T00001950001, CHC_T00000624001, CHC_T00007289001, CHC_T00004042001, CHC_T00003210001, CHC_T00001599001, CHC_T00004144001, CHC_T00006623001, CHC_T00000008001, CHC_T00003784001, CHC_T00004248001, CHC_T00003296001, CHC_T00002301001, CHC_T00006929001, CHC_T00006457001, CHC_T00000074001, CHC_T00008282001,
CHC_T00003148001, CHC_T00008115001, CHC_T00006544001, CHC_T00006959001, CHC_T00007761001, CHC_T00004444001, CHC_T00010091001, CHC_T00010275001, CHC_T00000804001, CHC_T00000911001, CHC_T00004212001, CHC_T00004670001, CHC_T00003778001, CHC_T00004720001, CHC_T00005225001, CHC_T00000491001, CHC_T00006348001, CHC_T00000247001, CHC_T00009039001, CHC_T00002681001, CHC_T00006401001, CHC_T00001607001, CHC_T00007485001, CHC_T00007413001, CHC_T00005442001,
thiS, CHC_T00004088001, CHC_T00000126001, CHC_T00005410001, CHC_T00004653001, CHC_T00004081001, CHC_T00001374001, CHC_T00000050001, CHC_T00000559001, CHC_T00002462001, CHC_T00002946001, CHC_T00007889001, CHC_T00004537001, CHC_T00003406001, CHC_T00005208001, CHC_T00006311001, CHC_T00009289001, CHC_T00008190001, CHC_T00004068001, CHC_T00002056001, CHC_T00000362001, CHC_T00005317001, CHC_T00000968001, CHC_T00003002001, CHC_T00007811001,
CHC_T00006494001, CHC_T00008953001, CHC_T00008021001, CHC_T00002952001, CHC_T00001702001, CHC_T00003599001, CHC_T00001534001, CHC_T00005635001, CHC_T00002421001, CHC_T00006536001, CHC_T00007096001, CHC_T00001994001, CHC_T00002654001, CHC_T00001788001, CHC_T00001810001, CHC_T00000535001, CHC_T00008440001, CHC_T00000249001, CHC_T00001827001, CHC_T00001379001, CHC_T00002916001, CHC_T00003844001, CHC_T00003103001, CHC_T00005790001, CHC_T00003998001,
CHC_T00006705001, CHC_T00001457001, CHC_T00005804001, CHC_T00008223001, CHC_T00006646001, CHC_T00009446001, CHC_T00001973001, CHC_T00005709001, CHC_T00001896001, CHC_T00007261001, CHC_T00001312001, CHC_T00005949001, CHC_T00006692001, CHC_T00000621001, CHC_T00001910001, CHC_T00000875001, CHC_T00005982001, CHC_T00005354001, CHC_T00002259001, CHC_T00006962001, CHC_T00000567001, CHC_T00007344001, CHC_T00006066001, CHC_T00003095001, CHC_T00000580001,
CHC_T00007856001, CHC_T00004371001, CHC_T00002910001, CHC_T00001888001, CHC_T00007568001, CHC_T00004171001, CHC_T00007111001, CHC_T00004173001, CHC_T00005335001, CHC_T00007721001, CHC_T00005086001, CHC_T00000783001, CHC_T00008228001, CHC_T00001834001, CHC_T00006884001, CHC_T00003819001, CHC_T00008738001, CHC_T00000976001, CHC_T00005196001, CHC_T00006987001, CHC_T00005140001, CHC_T00002963001, CHC_T00001505001, CHC_T00006392001, CHC_T00003114001,
CHC_T00002770001, CHC_T00007633001, CHC_T00005508001, CHC_T00006541001, CHC_T00002231001, CHC_T00005734001, CHC_T00002465001, CHC_T00003540001, CHC_T00003519001, CHC_T00003176001, CHC_T00002391001, CHC_T00005812001, CHC_T00009353001, CHC_T00008035001, CHC_T00007245001, CHC_T00003754001, CHC_T00003839001, CHC_T00005813001, CHC_T00000098001, CHC_T00001841001, CHC_T00001531001, CHC_T00007672001, CHC_T00003217001, CHC_T00004529001, CHC_T00005104001,
CHC_T00005628001, CHC_T00005871001, CHC_T00002460001, CHC_T00002219001, CHC_T00003947001, CHC_T00003337001, CHC_T00002492001, CHC_T00002526001, CHC_T00005684001, CHC_T00005823001, CHC_T00004143001, CHC_T00000794001, CHC_T00007210001, CHC_T00007994001, CHC_T00000091001, CHC_T00005705001, CHC_T00008873001, CHC_T00007509001, CHC_T00007317001, CHC_T00001895001, CHC_T00004900001, CHC_T00005818001, CHC_T00004148001, CHC_T00005673001, CHC_T00001486001,
CHC_T00008405001, CHC_T00006053001, CHC_T00008802001, CHC_T00003576001, CHC_T00001936001, CHC_T00002336001, CHC_T00006703001, CHC_T00003255001, CHC_T00005979001, CHC_T00005845001, CHC_T00004362001, CHC_T00006239001, Ccr_ORF745, CHC_T00002110001, CHC_T00009008001, CHC_T00002667001, CHC_T00008657001, CHC_T00001761001, CHC_T00001189001, CHC_T00009238001, CHC_T00003583001, CHC_T00005990001, CHC_T00001325001, CHC_T00007719001, CHC_T00005087001,
CHC_T00001212001, CHC_T00000404001, CHC_T00001390001, CHC_T00007221001, CHC_T00009558001, CHC_T00003931001, CHC_T00004748001, CHC_T00001924001, CHC_T00001031001, CHC_T00005310001, CHC_T00001780001, CHC_T00009042001, CHC_T00004638001, CHC_T00001263001, CHC_T00004264001, CHC_T00005896001, CHC_T00002015001, CHC_T00008216001, CHC_T00004673001, CHC_T00005336001, CHC_T00006347001, CHC_T00007207001, CHC_T00008872001, CHC_T00007084001, CHC_T00005099001,
CHC_T00003874001, CHC_T00001536001, CHC_T00003625001, CHC_T00008267001, CHC_T00007269001, CHC_T00000907001, CHC_T00007450001, CHC_T00000600001, CHC_T00001769001, CHC_T00006361001, CHC_T00002534001, CHC_T00004385001, CHC_T00005021001, CHC_T00002776001, CHC_T00002900001, CHC_T00001857001, CHC_T00007306001, CHC_T00001816001, CHC_T00008205001, CHC_T00001394001, CHC_T00004507001, CHC_T00007812001, CHC_T00008897001, CHC_T00006517001, CHC_T00003976001,
CHC_T00006011001, CHC_T00004823001, CHC_T00009421001, CHC_T00007110001, CHC_T00006723001, CHC_T00002839001, CHC_T00006170001, CHC_T00004616001, CHC_T00001576001, CHC_T00003150001, CHC_T00000115001, CHC_T00003272001, CHC_T00005098001, CHC_T00003460001, CHC_T00003342001, CHC_T00003093001, CHC_T00000851001, CHC_T00004242001, CHC_T00000571001, CHC_T00000282001, CHC_T00005293001, CHC_T00004459001, CHC_T00006461001, CHC_T00008778001, CHC_T00003608001,
CHC_T00007511001, CHC_T00005838001, CHC_T00000721001, CHC_T00005082001, CHC_T00001084001, CHC_T00006298001, CHC_T00006550001, CHC_T00004151001, CHC_T00005483001, CHC_T00004611001, CHC_T00000859001, CHC_T00001513001, CHC_T00003001001, CHC_T00006767001, CHC_T00000676001, CHC_T00003892001, CHC_T00007790001, CHC_T00004519001, CHC_T00007337001, CHC_T00007848001, CHC_T00006827001, CHC_T00000101001, CHC_T00008116001, CHC_T00008965001, CHC_T00003714001,
CHC_T00000307001, CHC_T00003554001, CHC_T00003236001, CHC_T00001293001, CHC_T00000051001, CHC_T00001779001, CHC_T00003263001, CHC_T00006075001, CHC_T00001597001, CHC_T00002127001, CHC_T00008891001, CHC_T00008856001, CHC_T00004625001, CHC_T00003982001, CHC_T00007464001, CHC_T00004767001, CHC_T00002038001, CHC_T00003809001, CHC_T00007498001, CHC_T00010123001, CHC_T00007048001, CHC_T00003726001, CHC_T00003345001, CHC_T00003289001, CHC_T00005955001,
CHC_T00007896001, CHC_T00004621001, CHC_T00005229001, CHC_T00005081001, CHC_T00000072001, CHC_T00010257001, CHC_T00005748001, CHC_T00006468001, CHC_T00002242001, ycf21, CHC_T00006424001, CHC_T00000038001, CHC_T00003831001, CHC_T00007092001, CHC_T00001228001, CHC_T00000900001, CHC_T00008601001, CHC_T00006462001, CHC_T00001178001, CHC_T00003872001, CHC_T00007276001, CHC_T00007257001, CHC_T00001127001, CHC_T00007579001, CHC_T00000144001,
CHC_T00000280001, CHC_T00002902001, CHC_T00005848001, CHC_T00004520001, CHC_T00002742001, CHC_T00000160001, CHC_T00006177001, cpcG, CHC_T00005328001, rpl29, CHC_T00008655001, CHC_T00007198001, CHC_T00006415001, CHC_T00005361001, CHC_T00003238001, CHC_T00008723001, CHC_T00006760001, CHC_T00002251001, CHC_T00006068001, CHC_T00005903001, CHC_T00005078001, CHC_T00006138001, CHC_T00005847001, CHC_T00000288001, CHC_T00002054001,
CHC_T00006093001, CHC_T00002911001, CHC_T00002584001, CHC_T00005309001, CHC_T00005633001, CHC_T00000840001, CHC_T00003577001, CHC_T00006091001, CHC_T00004472001, CHC_T00001239001, CHC_T00003081001, CHC_T00007271001, CHC_T00000223001, CHC_T00000816001, CHC_T00002012001, CHC_T00006116001, CHC_T00003060001, CHC_T00007374001, CHC_T00000141001, CHC_T00000508001, CHC_T00005003001, CHC_T00001767001, CHC_T00001542001, CHC_T00002180001, CHC_T00002454001,
CHC_T00002370001, CHC_T00004430001, CHC_T00005064001, CHC_T00004058001, CHC_T00007074001, CHC_T00004556001, CHC_T00007113001, CHC_T00008082001, CHC_T00000057001, CHC_T00007442001, CHC_T00000403001, CHC_T00000658001, CHC_T00006971001, CHC_T00002201001, CHC_T00000055001, CHC_T00006098001, CHC_T00002988001, CHC_T00006647001, CHC_T00008169001, CHC_T00002182001, CHC_T00007806001, CHC_T00006042001, CHC_T00005956001, CHC_T00001411001, CHC_T00006143001,
CHC_T00004809001, CHC_T00005032001, ycf33, CHC_T00007988001, CHC_T00003144001, CHC_T00008955001, CHC_T00000756001, CHC_T00006876001, CHC_T00000812001, CHC_T00002820001, CHC_T00005647001, CHC_T00007821001, CHC_T00004739001, CHC_T00000854001, CHC_T00005858001, CHC_T00004612001, CHC_T00002937001, CHC_T00008342001, CHC_T00000300001, CHC_T00001692001, CHC_T00003818001, CHC_T00002359001, CHC_T00002543001, CHC_T00004258001, CHC_T00005577001,
CHC_T00006635001, CHC_T00006152001, CHC_T00004814001, CHC_T00001008001, CHC_T00006755001, CHC_T00001596001, CHC_T00002974001, CHC_T00006203001, CHC_T00008933001, CHC_T00006832001, CHC_T00007733001, CHC_T00000582001, CHC_T00008832001, CHC_T00005630001, CHC_T00001121001, CHC_T00001859001, CHC_T00002108001, CHC_T00005426001, CHC_T00003362001, CHC_T00006458001, CHC_T00003419001, CHC_T00003023001, CHC_T00005223001, CHC_T00004579001, CHC_T00006124001,
CHC_T00004023001, CHC_T00002939001, CHC_T00004253001, CHC_T00008064001, CHC_T00007763001, CHC_T00007791001, CHC_T00006534001, CHC_T00006630001, CHC_T00002484001, CHC_T00002899001, CHC_T00002365001, CHC_T00000033001, CHC_T00006766001, CHC_T00000739001, CHC_T00004495001, CHC_T00008745001, CHC_T00000487001, CHC_T00003350001, CHC_T00002088001, CHC_T00000983001, CHC_T00003161001, CHC_T00009083001, CHC_T00000826001, CHC_T00002215001, CHC_T00007165001,
CHC_T00001608001, CHC_T00008157001, CHC_T00006306001, CHC_T00008132001, CHC_T00003063001, CHC_T00001152001, CHC_T00000961001, CHC_T00002501001, CHC_T00009480001, CHC_T00004883001, CHC_T00002665001, CHC_T00005231001, CHC_T00003493001, CHC_T00005322001, CHC_T00004169001, CHC_T00005487001, CHC_T00004642001, CHC_T00005351001, CHC_T00001151001, CHC_T00008460001, CHC_T00000129001, CHC_T00005440001, CHC_T00001719001, CHC_T00005373001, CHC_T00003670001,
CHC_T00001508001, CHC_T00006850001, CHC_T00006096001, CHC_T00006070001, CHC_T00003175001, CHC_T00007358001, CHC_T00000325001, CHC_T00005728001, CHC_T00000737001, CHC_T00001891001, CHC_T00000782001, CHC_T00006625001, CHC_T00006164001, CHC_T00005260001, CHC_T00008677001, CHC_T00006381001, CHC_T00003266001, CHC_T00007948001, CHC_T00001746001, CHC_T00006087001, CHC_T00000975001, CHC_T00004551001, CHC_T00006571001, CHC_T00001837001, CHC_T00004038001
